LOC107789230 targets (part 2 of 2)
Nicotiana tabacum, PlantRegMap

Genes with the motif in their promoter, continued:
LOC107797679, LOC107797683, LOC107797691, LOC107797715, LOC107797718, LOC107797742, LOC107797774, LOC107797776, LOC107797817, LOC107797855, LOC107797926, LOC107797955, LOC107797969, LOC107797978, LOC107797985, LOC107798009, LOC107798025, LOC107798112, LOC107798131, LOC107798137, LOC107798167, LOC107798170, LOC107798226, LOC107798266, LOC107798275,
LOC107798277, LOC107798304, LOC107798338, LOC107798341, LOC107798352, LOC107798385, LOC107798484, LOC107798536, LOC107798539, LOC107798544, LOC107798553, LOC107798605, LOC107798609, LOC107798642, LOC107798665, LOC107798681, LOC107798682, LOC107798684, LOC107798690, LOC107798738, LOC107798740, LOC107798744, LOC107798752, LOC107798778, LOC107798819,
LOC107798835, LOC107798836, LOC107798874, LOC107798888, LOC107798963, LOC107798976, LOC107798988, LOC107799013, LOC107799015, LOC107799028, LOC107799050, LOC107799054, LOC107799077, LOC107799093, LOC107799099, LOC107799108, LOC107799139, LOC107799143, LOC107799151, LOC107799203, LOC107799216, LOC107799261, LOC107799287, LOC107799319, LOC107799352,
LOC107799507, LOC107799508, LOC107799549, LOC107799557, LOC107799564, LOC107799572, LOC107799604, LOC107799665, LOC107799695, LOC107799706, LOC107799708, LOC107799713, LOC107799716, LOC107799730, LOC107799743, LOC107799746, LOC107799755, LOC107799885, LOC107799898, LOC107799903, LOC107800030, LOC107800031, LOC107800040, LOC107800059, LOC107800078,
LOC107800085, LOC107800103, LOC107800118, LOC107800175, LOC107800193, LOC107800198, LOC107800200, LOC107800206, LOC107800239, LOC107800253, LOC107800280, LOC107800303, LOC107800337, LOC107800367, LOC107800460, LOC107800464, LOC107800489, LOC107800492, LOC107800506, LOC107800528, LOC107800538, LOC107800580, LOC107800594, LOC107800626, LOC107800633,
LOC107800635, LOC107800636, LOC107800676, LOC107800703, LOC107800721, LOC107800725, LOC107800763, LOC107800766, LOC107800870, LOC107800909, LOC107800910, LOC107800925, LOC107800970, LOC107800980, LOC107801010, LOC107801022, LOC107801037, LOC107801056, LOC107801096, LOC107801161, LOC107801196, LOC107801205, LOC107801209, LOC107801240, LOC107801267,
LOC107801288, LOC107801346, LOC107801359, LOC107801374, LOC107801377, LOC107801423, LOC107801425, LOC107801474, LOC107801508, LOC107801519, LOC107801528, LOC107801552, LOC107801557, LOC107801573, LOC107801616, LOC107801625, LOC107801635, LOC107801682, LOC107801694, LOC107801734, LOC107801739, LOC107801743, LOC107801755, LOC107801757, LOC107801764,
LOC107801765, LOC107801806, LOC107801836, LOC107801862, LOC107801867, LOC107801906, LOC107802001, LOC107802019, LOC107802061, LOC107802062, LOC107802130, LOC107802178, LOC107802190, LOC107802203, LOC107802224, LOC107802234, LOC107802261, LOC107802268, LOC107802277, LOC107802295, LOC107802296, LOC107802364, LOC107802382, LOC107802389, LOC107802443,
LOC107802522, LOC107802529, LOC107802542, LOC107802575, LOC107802580, LOC107802596, LOC107802598, LOC107802617, LOC107802677, LOC107802682, LOC107802748, LOC107802776, LOC107802810, LOC107802821, LOC107802840, LOC107802852, LOC107802870, LOC107802942, LOC107802948, LOC107802968, LOC107802992, LOC107803008, LOC107803012, LOC107803018, LOC107803055,
LOC107803065, LOC107803078, LOC107803086, LOC107803089, LOC107803096, LOC107803102, LOC107803130, LOC107803152, LOC107803159, LOC107803209, LOC107803224, LOC107803243, LOC107803255, LOC107803276, LOC107803310, LOC107803316, LOC107803362, LOC107803395, LOC107803421, LOC107803427, LOC107803448, LOC107803483, LOC107803487, LOC107803515, LOC107803540,
LOC107803547, LOC107803551, LOC107803557, LOC107803581, LOC107803583, LOC107803589, LOC107803591, LOC107803694, LOC107803699, LOC107803727, LOC107803752, LOC107803785, LOC107803800, LOC107803887, LOC107803957, LOC107803958, LOC107803962, LOC107803990, LOC107804006, LOC107804016, LOC107804058, LOC107804070, LOC107804189, LOC107804217, LOC107804223,
LOC107804231, LOC107804240, LOC107804257, LOC107804293, LOC107804296, LOC107804436, LOC107804443, LOC107804452, LOC107804454, LOC107804504, LOC107804547, LOC107804594, LOC107804656, LOC107804679, LOC107804684, LOC107804685, LOC107804694, LOC107804726, LOC107804732, LOC107804868, LOC107804882, LOC107804903, LOC107804934, LOC107804962, LOC107804965,
LOC107804971, LOC107804977, LOC107804987, LOC107804989, LOC107804998, LOC107805026, LOC107805043, LOC107805048, LOC107805053, LOC107805061, LOC107805093, LOC107805122, LOC107805178, LOC107805190, LOC107805277, LOC107805361, LOC107805397, LOC107805440, LOC107805472, LOC107805475, LOC107805510, LOC107805552, LOC107805583, LOC107805608, LOC107805641,
LOC107805665, LOC107805678, LOC107805729, LOC107805738, LOC107805756, LOC107805783, LOC107805785, LOC107805802, LOC107805805, LOC107805820, LOC107805833, LOC107805857, LOC107805941, LOC107805948, LOC107805949, LOC107806023, LOC107806114, LOC107806156, LOC107806245, LOC107806268, LOC107806305, LOC107806363, LOC107806389, LOC107806427, LOC107806494,
LOC107806507, LOC107806509, LOC107806510, LOC107806522, LOC107806623, LOC107806656, LOC107806708, LOC107806742, LOC107806775, LOC107806788, LOC107806797, LOC107806801, LOC107806840, LOC107806842, LOC107806856, LOC107806866, LOC107806868, LOC107806901, LOC107806971, LOC107806980, LOC107806990, LOC107807017, LOC107807097, LOC107807103, LOC107807106,
LOC107807159, LOC107807171, LOC107807185, LOC107807230, LOC107807260, LOC107807292, LOC107807307, LOC107807308, LOC107807386, LOC107807394, LOC107807398, LOC107807410, LOC107807425, LOC107807434, LOC107807435, LOC107807436, LOC107807476, LOC107807503, LOC107807520, LOC107807527, LOC107807530, LOC107807546, LOC107807553, LOC107807565, LOC107807590,
LOC107807603, LOC107807676, LOC107807682, LOC107807685, LOC107807703, LOC107807721, LOC107807722, LOC107807729, LOC107807753, LOC107807789, LOC107807823, LOC107807835, LOC107807885, LOC107807896, LOC107807916, LOC107807970, LOC107807975, LOC107808003, LOC107808027, LOC107808059, LOC107808083, LOC107808105, LOC107808113, LOC107808192, LOC107808250,
LOC107808277, LOC107808289, LOC107808308, LOC107808322, LOC107808326, LOC107808328, LOC107808357, LOC107808392, LOC107808409, LOC107808462, LOC107808466, LOC107808532, LOC107808537, LOC107808549, LOC107808558, LOC107808577, LOC107808578, LOC107808611, LOC107808649, LOC107808652, LOC107808656, LOC107808657, LOC107808673, LOC107808717, LOC107808753,
LOC107808769, LOC107808810, LOC107808816, LOC107808873, LOC107808884, LOC107808902, LOC107808920, LOC107808960, LOC107808977, LOC107808990, LOC107809001, LOC107809034, LOC107809089, LOC107809118, LOC107809128, LOC107809158, LOC107809176, LOC107809177, LOC107809179, LOC107809186, LOC107809201, LOC107809223, LOC107809224, LOC107809287, LOC107809361,
LOC107809372, LOC107809374, LOC107809379, LOC107809400, LOC107809423, LOC107809456, LOC107809472, LOC107809483, LOC107809491, LOC107809522, LOC107809598, LOC107809611, LOC107809622, LOC107809628, LOC107809646, LOC107809688, LOC107809709, LOC107809714, LOC107809717, LOC107809735, LOC107809747, LOC107809761, LOC107809791, LOC107809806, LOC107809819,
LOC107809829, LOC107809867, LOC107809920, LOC107809940, LOC107809942, LOC107809947, LOC107809953, LOC107809963, LOC107809966, LOC107809977, LOC107809978, LOC107809996, LOC107810070, LOC107810127, LOC107810138, LOC107810178, LOC107810179, LOC107810198, LOC107810221, LOC107810246, LOC107810318, LOC107810393, LOC107810394, LOC107810431, LOC107810464,
LOC107810490, LOC107810531, LOC107810536, LOC107810615, LOC107810679, LOC107810692, LOC107810704, LOC107810779, LOC107810817, LOC107810827, LOC107810843, LOC107810844, LOC107810853, LOC107810856, LOC107810886, LOC107810894, LOC107810921, LOC107810926, LOC107810968, LOC107810986, LOC107810993, LOC107810998, LOC107811030, LOC107811053, LOC107811117,
LOC107811132, LOC107811178, LOC107811192, LOC107811204, LOC107811239, LOC107811262, LOC107811321, LOC107811323, LOC107811446, LOC107811489, LOC107811538, LOC107811594, LOC107811621, LOC107811656, LOC107811657, LOC107811664, LOC107811690, LOC107811757, LOC107811778, LOC107811780, LOC107811792, LOC107811819, LOC107811873, LOC107811899, LOC107811917,
LOC107811987, LOC107812006, LOC107812027, LOC107812068, LOC107812070, LOC107812180, LOC107812219, LOC107812226, LOC107812307, LOC107812371, LOC107812375, LOC107812386, LOC107812466, LOC107812482, LOC107812496, LOC107812502, LOC107812650, LOC107812661, LOC107812694, LOC107812696, LOC107812736, LOC107812741, LOC107812754, LOC107812783, LOC107812790,
LOC107812828, LOC107812833, LOC107812834, LOC107812902, LOC107812929, LOC107812933, LOC107812938, LOC107812951, LOC107812958, LOC107812964, LOC107812968, LOC107812982, LOC107813006, LOC107813086, LOC107813164, LOC107813195, LOC107813200, LOC107813205, LOC107813254, LOC107813272, LOC107813292, LOC107813325, LOC107813340, LOC107813342, LOC107813364,
LOC107813383, LOC107813399, LOC107813435, LOC107813466, LOC107813532, LOC107813539, LOC107813557, LOC107813577, LOC107813622, LOC107813633, LOC107813637, LOC107813646, LOC107813647, LOC107813657, LOC107813663, LOC107813706, LOC107813762, LOC107813763, LOC107813824, LOC107813882, LOC107813893, LOC107813914, LOC107813930, LOC107813954, LOC107813955,
LOC107813965, LOC107813979, LOC107813997, LOC107814027, LOC107814028, LOC107814039, LOC107814050, LOC107814052, LOC107814102, LOC107814181, LOC107814303, LOC107814353, LOC107814355, LOC107814360, LOC107814362, LOC107814380, LOC107814404, LOC107814466, LOC107814471, LOC107814489, LOC107814506, LOC107814552, LOC107814553, LOC107814555, LOC107814570,
LOC107814577, LOC107814592, LOC107814628, LOC107814630, LOC107814648, LOC107814656, LOC107814669, LOC107814689, LOC107814691, LOC107814710, LOC107814770, LOC107814772, LOC107814798, LOC107814799, LOC107814808, LOC107814853, LOC107814926, LOC107814932, LOC107814948, LOC107814953, LOC107815056, LOC107815058, LOC107815072, LOC107815078, LOC107815097,
LOC107815107, LOC107815113, LOC107815115, LOC107815130, LOC107815141, LOC107815159, LOC107815187, LOC107815229, LOC107815234, LOC107815279, LOC107815407, LOC107815420, LOC107815461, LOC107815526, LOC107815536, LOC107815568, LOC107815575, LOC107815580, LOC107815588, LOC107815623, LOC107815634, LOC107815657, LOC107815684, LOC107815777, LOC107815837,
LOC107815848, LOC107815850, LOC107815878, LOC107815884, LOC107815904, LOC107815915, LOC107815919, LOC107815959, LOC107816003, LOC107816034, LOC107816058, LOC107816090, LOC107816105, LOC107816128, LOC107816129, LOC107816147, LOC107816150, LOC107816163, LOC107816192, LOC107816229, LOC107816247, LOC107816273, LOC107816281, LOC107816283, LOC107816351,
LOC107816357, LOC107816367, LOC107816373, LOC107816409, LOC107816417, LOC107816430, LOC107816432, LOC107816479, LOC107816495, LOC107816506, LOC107816531, LOC107816615, LOC107816704, LOC107816709, LOC107816711, LOC107816743, LOC107816746, LOC107816834, LOC107816856, LOC107816889, LOC107816893, LOC107816896, LOC107816943, LOC107816957, LOC107816958,
LOC107816988, LOC107817010, LOC107817050, LOC107817087, LOC107817105, LOC107817207, LOC107817236, LOC107817425, LOC107817476, LOC107817483, LOC107817506, LOC107817545, LOC107817563, LOC107817653, LOC107817704, LOC107817715, LOC107817734, LOC107817752, LOC107817850, LOC107817852, LOC107817924, LOC107817928, LOC107817929, LOC107817932, LOC107818053,
LOC107818067, LOC107818113, LOC107818120, LOC107818126, LOC107818135, LOC107818139, LOC107818150, LOC107818174, LOC107818196, LOC107818237, LOC107818262, LOC107818268, LOC107818269, LOC107818305, LOC107818345, LOC107818367, LOC107818437, LOC107818469, LOC107818508, LOC107818553, LOC107818569, LOC107818592, LOC107818604, LOC107818616, LOC107818641,
LOC107818658, LOC107818672, LOC107818673, LOC107818685, LOC107818699, LOC107818711, LOC107818737, LOC107818771, LOC107818824, LOC107818836, LOC107818847, LOC107818849, LOC107818855, LOC107818897, LOC107818909, LOC107818917, LOC107818986, LOC107818994, LOC107819046, LOC107819053, LOC107819082, LOC107819104, LOC107819123, LOC107819202, LOC107819243,
LOC107819247, LOC107819258, LOC107819269, LOC107819274, LOC107819300, LOC107819318, LOC107819428, LOC107819461, LOC107819526, LOC107819529, LOC107819536, LOC107819539, LOC107819685, LOC107819753, LOC107819767, LOC107819799, LOC107819833, LOC107819854, LOC107819879, LOC107819880, LOC107819882, LOC107819916, LOC107819921, LOC107819939, LOC107819965,
LOC107820005, LOC107820018, LOC107820027, LOC107820099, LOC107820102, LOC107820133, LOC107820192, LOC107820342, LOC107820345, LOC107820357, LOC107820364, LOC107820368, LOC107820381, LOC107820394, LOC107820410, LOC107820444, LOC107820478, LOC107820492, LOC107820531, LOC107820569, LOC107820576, LOC107820597, LOC107820648, LOC107820662, LOC107820696,
LOC107820741, LOC107820763, LOC107820775, LOC107820790, LOC107820863, LOC107820866, LOC107820903, LOC107820918, LOC107820932, LOC107820963, LOC107820969, LOC107820979, LOC107820980, LOC107821028, LOC107821035, LOC107821037, LOC107821068, LOC107821098, LOC107821127, LOC107821131, LOC107821222, LOC107821224, LOC107821235, LOC107821236, LOC107821246,
LOC107821265, LOC107821285, LOC107821292, LOC107821321, LOC107821323, LOC107821346, LOC107821380, LOC107821422, LOC107821433, LOC107821458, LOC107821468, LOC107821474, LOC107821488, LOC107821539, LOC107821591, LOC107821620, LOC107821654, LOC107821673, LOC107821714, LOC107821720, LOC107821752, LOC107821771, LOC107821775, LOC107821780, LOC107821829,
LOC107821838, LOC107821844, LOC107821890, LOC107821906, LOC107821979, LOC107822002, LOC107822012, LOC107822014, LOC107822042, LOC107822056, LOC107822065, LOC107822083, LOC107822087, LOC107822088, LOC107822114, LOC107822130, LOC107822154, LOC107822189, LOC107822246, LOC107822247, LOC107822248, LOC107822274, LOC107822287, LOC107822291, LOC107822294,
LOC107822304, LOC107822359, LOC107822372, LOC107822374, LOC107822379, LOC107822384, LOC107822439, LOC107822466, LOC107822518, LOC107822535, LOC107822553, LOC107822556, LOC107822583, LOC107822594, LOC107822601, LOC107822607, LOC107822613, LOC107822626, LOC107822673, LOC107822677, LOC107822698, LOC107822746, LOC107822749, LOC107822803, LOC107822814,
LOC107822825, LOC107822828, LOC107822843, LOC107822852, LOC107822903, LOC107822961, LOC107822973, LOC107822995, LOC107823005, LOC107823029, LOC107823051, LOC107823079, LOC107823089, LOC107823114, LOC107823130, LOC107823171, LOC107823177, LOC107823211, LOC107823213, LOC107823235, LOC107823244, LOC107823279, LOC107823283, LOC107823296, LOC107823320,
LOC107823338, LOC107823380, LOC107823398, LOC107823444, LOC107823499, LOC107823561, LOC107823572, LOC107823601, LOC107823604, LOC107823643, LOC107823696, LOC107823711, LOC107823798, LOC107823826, LOC107823827, LOC107823840, LOC107823850, LOC107823902, LOC107823906, LOC107823933, LOC107823939, LOC107823987, LOC107823988, LOC107824061, LOC107824064,
LOC107824078, LOC107824132, LOC107824154, LOC107824165, LOC107824174, LOC107824199, LOC107824221, LOC107824234, LOC107824244, LOC107824260, LOC107824283, LOC107824309, LOC107824323, LOC107824383, LOC107824451, LOC107824478, LOC107824520, LOC107824610, LOC107824625, LOC107824629, LOC107824648, LOC107824688, LOC107824712, LOC107824720, LOC107824759,
LOC107824785, LOC107824803, LOC107824862, LOC107824865, LOC107824872, LOC107824899, LOC107825087, LOC107825125, LOC107825134, LOC107825247, LOC107825260, LOC107825263, LOC107825278, LOC107825280, LOC107825395, LOC107825425, LOC107825481, LOC107825495, LOC107825520, LOC107825539, LOC107825554, LOC107825596, LOC107825626, LOC107825701, LOC107825753,
LOC107825849, LOC107825922, LOC107825963, LOC107825967, LOC107825973, LOC107825981, LOC107826036, LOC107826064, LOC107826075, LOC107826148, LOC107826162, LOC107826206, LOC107826261, LOC107826268, LOC107826297, LOC107826302, LOC107826325, LOC107826326, LOC107826331, LOC107826339, LOC107826361, LOC107826378, LOC107826392, LOC107826413, LOC107826443,
LOC107826498, LOC107826508, LOC107826515, LOC107826530, LOC107826544, LOC107826558, LOC107826568, LOC107826606, LOC107826609, LOC107826618, LOC107826624, LOC107826698, LOC107826732, LOC107826803, LOC107826836, LOC107826861, LOC107826866, LOC107826871, LOC107826966, LOC107826999, LOC107827025, LOC107827031, LOC107827075, LOC107827107, LOC107827126,
LOC107827160, LOC107827164, LOC107827194, LOC107827202, LOC107827252, LOC107827256, LOC107827275, LOC107827276, LOC107827281, LOC107827286, LOC107827326, LOC107827345, LOC107827355, LOC107827372, LOC107827382, LOC107827425, LOC107827485, LOC107827494, LOC107827514, LOC107827516, LOC107827522, LOC107827532, LOC107827535, LOC107827548, LOC107827566,
LOC107827580, LOC107827597, LOC107827610, LOC107827629, LOC107827630, LOC107827643, LOC107827693, LOC107827771, LOC107827846, LOC107827906, LOC107827987, LOC107828044, LOC107828075, LOC107828116, LOC107828126, LOC107828129, LOC107828141, LOC107828148, LOC107828180, LOC107828189, LOC107828193, LOC107828227, LOC107828307, LOC107828336, LOC107828343,
LOC107828365, LOC107828377, LOC107828396, LOC107828448, LOC107828462, LOC107828486, LOC107828527, LOC107828591, LOC107828611, LOC107828694, LOC107828739, LOC107828743, LOC107828745, LOC107828750, LOC107828779, LOC107828781, LOC107828807, LOC107828828, LOC107828848, LOC107828873, LOC107828907, LOC107828928, LOC107828942, LOC107828976, LOC107828977,
LOC107829020, LOC107829029, LOC107829052, LOC107829061, LOC107829070, LOC107829151, LOC107829184, LOC107829202, LOC107829212, LOC107829250, LOC107829331, LOC107829346, LOC107829369, LOC107829379, LOC107829381, LOC107829384, LOC107829392, LOC107829404, LOC107829466, LOC107829532, LOC107829545, LOC107829591, LOC107829656, LOC107829671, LOC107829678,
LOC107829715, LOC107829770, LOC107829833, LOC107829861, LOC107829877, LOC107829886, LOC107829905, LOC107829932, LOC107829965, LOC107829990, LOC107830000, LOC107830038, LOC107830100, LOC107830104, LOC107830117, LOC107830151, LOC107830166, LOC107830247, LOC107830280, LOC107830302, LOC107830310, LOC107830334, LOC107830356, LOC107830424, LOC107830456,
LOC107830459, LOC107830480, LOC107830527, LOC107830532, LOC107830534, LOC107830551, LOC107830569, LOC107830585, LOC107830614, LOC107830671, LOC107830679, LOC107830797, LOC107830832, LOC107830856, LOC107830888, LOC107830902, LOC107830924, LOC107830931, LOC107830960, LOC107830988, LOC107831005, LOC107831014, LOC107831038, LOC107831041, LOC107831052,
LOC107831075, LOC107831085, LOC107831088, LOC107831128, LOC107831143, LOC107831203, LOC107831207, LOC107831217, LOC107831249, LOC107831251, LOC107831265, LOC107831281, LOC107831301, LOC107831306, LOC107831334, LOC107831372, LOC107831382, LOC107831400, LOC107831406, LOC107831438, LOC107831439, LOC107831456, LOC107831490, LOC107831493, LOC107831506,
LOC107831519, LOC107831520, LOC107831579, LOC107831642, LOC107831663, LOC107831676, LOC107831709, LOC107831752, LOC107831784, LOC107831828, LOC107831844, LOC107831852, LOC107831865, LOC107831900, LOC107831922, LOC107831934, LOC107831990, LOC107832003, LOC107832036, LOC107832069, LOC107832155, LOC107832158, LOC107832183, LOC107832236, LOC107832252,
LOC107832254, LOC107832262, LOC107832279, LOC107832340, LOC107832341, LOC107832358, LOC107832393, LOC107832401, LOC107832402, LOC107832410, LOC107832440, LOC107832458, LOC107832462, LOC107832548, LOC107832553, LOC107832560, LOC107832561, LOC107832584, LOC107832618, LOC107832639, LOC107832667, LOC107832675, LOC107832690, LOC107832734, LOC107832783,
orf102, orf108, orf130a, orf131c, psbH, psbT, rpl16, rps14, TRNAA-UGC, TRNAC-GCA, TRNAD-GUC, TRNAE-CUC, TRNAE-UUC, TRNAF-GAA, TRNAG-CCC, TRNAG-GCC, TRNAG-UCC, TRNAH-GUG, TRNAI-AAU, TRNAK-CUU, TRNAK-UUU, TRNAL-UAG, TRNAN-GUU, TRNAP-AGG, TRNAQ-CUG,
TRNAQ-UUG, TRNAR-ACG, TRNAR-UCG, TRNAS-AGA, TRNAS-GCU, TRNAT-AGU, TRNAT-UGU, TRNAV-AAC, TRNAV-CAC, TRNAW-CCA, TRNAY-GUA
